Pyrimidine metabolism - Strawberry lethal yellows phytoplasma (CPA)
KEGG pathway nzs00240
Organism: Strawberry lethal yellows phytoplasma (CPA) (Prokaryotes > Bacteria > Mycoplasmatota > Phytoplasma)
The steps and any description are KEGG's general ones. This genome's genes are matched to them by orthology.
Class: Metabolism > Nucleotide metabolism

[Pyrimidine deoxyribonucleotide biosynthesis, UDP => dTTP (module M00938, partly present)]
1. UDP => dUDP. dUDP + Thioredoxin disulfide + H2O <=> Thioredoxin + UDP (R02018, EC 1.17.4.1). Catalysed by ribonucleoside-diphosphate reductase alpha chain: nrdE (SLY_0074); ribonucleoside-diphosphate reductase beta chain: nrdF (SLY_0806).
2. dUDP <=> dUTP. Reaction R02331. No gene is listed for this step.
3. dUTP => dUMP. dUTP + H2O <=> dUMP + Diphosphate (R02100, EC 3.6.1.23). Catalysed by dUTP diphosphatase: dut (SLY_0309).
4. dUMP => dTMP. dUMP + 5,10-Methylenetetrahydrofolate <=> Dihydrofolate + dTMP (R02101, EC 2.1.1.45). Catalysed by thymidylate synthase: thyA (SLY_0092).
5. dTMP => dTDP. ATP + dTMP <=> ADP + dTDP (R02094, EC 2.7.4.9). Catalysed by dTMP kinase: tmk (SLY_0057), tmk (SLY_0126), tmk (SLY_0169), tmk (SLY_0220), tmk (SLY_0466), tmk (SLY_0580), tmk (SLY_0629), tmk (SLY_0642), tmk (SLY_0692), tmk (SLY_0730), tmk (SLY_0783), tmk (SLY_0832), tmk (SLY_0852), tmk (SLY_0918), tmk (SLY_0946), tmk (SLY_0958), tmk (SLY_0984), tmk (SLY_1024), tmk (SLY_1078), tmk (SLY_1083), tmk (SLY_1086).
6. dTDP <=> dTTP. Reaction R02093. No gene is listed for this step.

[Pyrimidine ribonucleotide biosynthesis, UMP => UDP/UTP,CDP/CTP (module M00052, partly present)]
1. UMP <=> UDP. ATP + UMP <=> ADP + UDP (R00158, EC 2.7.4.22). Catalysed by uridylate kinase: pyrH (SLY_0306).
2. UDP <=> UTP. Reaction R00156. No gene is listed for this step.
3. UTP => CTP. ATP + UTP + Ammonia <=> ADP + Orthophosphate + CTP (R00571, EC 6.3.4.2). Catalysed by CTP synthase: pyrG (SLY_0438). Alternatively: ATP + UTP + L-Glutamine + H2O <=> ADP + Orthophosphate + CTP + L-Glutamate (R00573, EC 6.3.4.2). Catalysed by CTP synthase: pyrG.
4. CTP <=> CDP. Reaction R00570. No gene is listed for this step.

[Further reactions]
- dUMP => dUDP. ATP + dUMP <=> ADP + dUDP (R02098, EC 2.7.4.9). Catalysed by dTMP kinase: tmk.
- Deoxyuridine => dUMP. ATP + Deoxyuridine <=> ADP + dUMP (R02099, EC 2.7.1.21). Catalysed by thymidine kinase: tdk (SLY_0545).
- Thymidine => dTMP. ATP + Thymidine <=> ADP + dTMP (R01567, EC 2.7.1.21). Catalysed by thymidine kinase: tdk.
- CMP <=> CDP. ATP + CMP <=> ADP + CDP (R00512, EC 2.7.4.25). Catalysed by CMP/dCMP kinase: cmk (SLY_1015).
- CDP => dCDP. dCDP + Thioredoxin disulfide + H2O <=> Thioredoxin + CDP (R02024, EC 1.17.4.1). Catalysed by ribonucleoside-diphosphate reductase alpha chain: nrdE; ribonucleoside-diphosphate reductase beta chain: nrdF.
- dCMP <=> dCDP. ATP + dCMP <=> ADP + dCDP (R01665, EC 2.7.4.25). Catalysed by CMP/dCMP kinase: cmk.
- 2',3'-Cyclic UMP => 3'-UMP. 2',3'-Cyclic UMP + H2O <=> 3'-UMP (R03538, EC 3.1.4.16). Catalysed by 2',3'-cyclic-nucleotide 2'-phosphodiesterase: SLY_0451.
- 2',3'-Cyclic CMP => 3'-CMP. 2',3'-Cyclic CMP + H2O <=> 3'-CMP (R03929, EC 3.1.4.16). Catalysed by 2',3'-cyclic-nucleotide 2'-phosphodiesterase: SLY_0451.

[Compounds on the reference map, across all species]
UDP; DNA; RNA; CMP; CTP; L-Glutamine; UTP; Urea; beta-Alanine; UMP; Uracil; CDP; 5-Phospho-alpha-D-ribose 1-diphosphate; Carbamoyl phosphate; Thymine; Thymidine; 3-Oxopropanoate; dCMP; Orotate; Uridine; (S)-Dihydroorotate; dTDP; dTMP; dUMP; Cytosine; Malonate; 5,6-Dihydrouracil; N-Carbamoyl-L-aspartate; dCTP; dTTP; dUTP; Cytidine; Deoxyuridine; 2-Deoxy-D-ribose 1-phosphate; dCDP; Barbiturate; Deoxycytidine; 3',5'-Cyclic CMP; 3-Hydroxypropanoate; Orotidine 5'-phosphate; Pseudouridine 5'-phosphate; (R)-3-Amino-2-methylpropanoate; dUDP; 3'-UMP; Carbamate; Pseudouridine; Methylmalonate; 2',3'-Cyclic CMP; 2',3'-Cyclic UMP; 5-Methylcytosine; 3-Ureidopropionate; 5-Hydroxymethyldeoxycytidylate; 5-Methylbarbiturate; 3'-CMP; P1,P4-Bis(5'-uridyl) tetraphosphate; 2'-Deoxy-5-hydroxymethylcytidine-5'-diphosphate; 2'-Deoxy-5-hydroxymethylcytidine-5'-triphosphate; 3-Oxo-3-ureidopropanoate; (Z)-3-Ureidoacrylate peracid; (Z)-3-Peroxyaminoacrylate; Aminoacrylate; Ureidoacrylate; 3-Oxo-3-ureidoisobutyrate; (R)-5,6-Dihydrothymine; (R)-3-Ureidoisobutyrate; 3',5'-Cyclic UMP

[Related pathways]
- Pentose phosphate pathway; Valine, leucine and isoleucine degradation
